Phosphatidylglycerol biosynthesis in Crassostrea virginica

Class: Phospholipid metabolism. Proteins placed by automatic annotation (unreviewed entries).

Sub-pathway: phosphatidylglycerol from CDP-diacylglycerol
Step 1 of 2: CDP-diacylglycerol--glycerol-3-phosphate 1-phosphatidyltransferase (EC 2.7.8.5). Genes: LOC111118137 (A0A8B8CBM7)
  a CDP-1,2-diacyl-sn-glycerol + sn-glycerol 3-phosphate = a 1,2-diacyl-sn-glycero-3-phospho-(1'-sn-glycero-3'-phosphate) + CMP + H(+) [RHEA:12593]
